Porphyrin and chlorophyll metabolism in Aeromonas bestiarum
Subsystem of Aeromonas_bestiarum_S12_bc12_testmultiplegenomes (TheMEMOLab/SalmonMicrobialGenomeAtlas_SMGA), a genome-scale metabolic model of Aeromonas bestiarum. It holds 21 reactions and 16 genes.
The model file names no subsystems; reactions are grouped by the subsystem or pathway that their identifiers have in BiGG, VMH, KEGG or MetaCyc, so a group may be only a fragment of its pathway.

1. 5 aminolevulinate hydro lyase adding 5 aminolevulinate and cyclizing porphobilinogen forming (R_rxn00029), EC 4.2.1.24
   2 5-Amino-4-oxopentanoate => 2 H2O + H+ + Porphobilinogen  (cytosol)
   Genes: Aeromonas_bestiarum_S12_bc12__testmultiplegenomes.RAST.CDS.4480

2. porphobilinogen 4 2 carboxyethyl 3 carboxymethylpyrrol 2 ylmethyltransferase hydrolysing (R_rxn00060), EC 2.5.1.61, 4.3.1.8
   H2O + 4 Porphobilinogen => 4 Ammonium + Hydroxymethylbilane  (cytosol)
   Genes: Aeromonas_bestiarum_S12_bc12__testmultiplegenomes.RAST.CDS.4030

3. Hydroxymethylbilane hydro lyasecyclizing (R_rxn02264), EC 4.2.1.75
   Hydroxymethylbilane <=> H2O + Uroporphyrinogen III  (cytosol)
   Genes: Aeromonas_bestiarum_S12_bc12__testmultiplegenomes.RAST.CDS.4031

4. Uroporphyrinogen III carboxy lyase (R_rxn02288), EC 4.1.1.37
   4 H+ + Uroporphyrinogen III => 4 CO2 + Coproporphyrinogen III  (cytosol)
   Genes: Aeromonas_bestiarum_S12_bc12__testmultiplegenomes.RAST.CDS.3684

5. Coproporphyrinogen oxygen oxidoreductasedecarboxylating (R_rxn02303), EC 1.3.3.3
   2 H+ + O2 + Coproporphyrinogen III => 2 H2O + 2 CO2 + Protoporphyrinogen IX  (cytosol)
   Genes: Aeromonas_bestiarum_S12_bc12__testmultiplegenomes.RAST.CDS.4244

6. coproporphyrinogen III S adenosyl L methionine oxidoreductasedecarboxylating (R_rxn04704), EC 1.3.98.3, 1.3.99.22
   2 S-Adenosyl-L-methionine + Coproporphyrinogen III => 2 CO2 + 2 L-Methionine + Protoporphyrinogen IX + 2 5'-Deoxyadenosine  (cytosol)
   Genes: Aeromonas_bestiarum_S12_bc12__testmultiplegenomes.RAST.CDS.4235

7. ATP cobIalamin Co beta adenosyltransferase (R_rxn01084), EC 2.5.1.17
   ATP + Cob(I)alamin => Inorganic triphosphate + Adenosylcobalamin  (cytosol)
   Genes: Aeromonas_bestiarum_S12_bc12__testmultiplegenomes.RAST.CDS.58 or Aeromonas_bestiarum_S12_bc12__testmultiplegenomes.RAST.CDS.2486

8. S 4 Amino 5 oxopentanoate 4 5 aminomutase (R_rxn01629), EC 5.4.3.8
   5-Amino-4-oxopentanoate <=> L-Glutamate 1-semialdehyde  (cytosol)
   Genes: (Aeromonas_bestiarum_S12_bc12__testmultiplegenomes.RAST.CDS.716 or Aeromonas_bestiarum_S12_bc12__testmultiplegenomes.RAST.CDS.2604) or Aeromonas_bestiarum_S12_bc12__testmultiplegenomes.RAST.CDS.2604

9. S Adenosyl L methionine uroporphyrin III C methyltransferase (R_rxn02056), EC 4.99.1.4
   2 H+ + Siroheme <=> Fe2+ + Sirohydrochlorin  (cytosol)
   Genes: Aeromonas_bestiarum_S12_bc12__testmultiplegenomes.RAST.CDS.665 or Aeromonas_bestiarum_S12_bc12__testmultiplegenomes.RAST.CDS.88

10. FeII oxygen oxidoreductase (R_rxn00056), EC 1.16.3.1
   4 H+ + O2 + 4 Fe2+ => 2 H2O + 4 Iron (Fe3+)  (cytosol)
   Genes: Aeromonas_bestiarum_S12_bc12__testmultiplegenomes.RAST.CDS.421

11. protoheme ferro lyase protoporphyrin forming (R_rxn00224), EC 4.99.1.1
   Fe2+ + Protoporphyrin <=> 2 H+ + Protoheme  (cytosol)
   Genes: Aeromonas_bestiarum_S12_bc12__testmultiplegenomes.RAST.CDS.2427

12. protoheme IX farnesyltransferase (R_rxn05120), EC 2.5.1.-
   H2O + Protoheme + Farnesyl diphosphate => H+ + Diphosphate + Heme O  (cytosol)
   Genes: Aeromonas_bestiarum_S12_bc12__testmultiplegenomes.RAST.CDS.444 or Aeromonas_bestiarum_S12_bc12__testmultiplegenomes.RAST.CDS.1319

13. S Adenosyl L methionine uroporphyrin III C methyltransferase (R_rxn02774), EC 1.3.1.76
   NAD+ + Dihydrosirohydrochlorin <=> 2 H+ + NADH + Sirohydrochlorin  (cytosol)
   Genes: Aeromonas_bestiarum_S12_bc12__testmultiplegenomes.RAST.CDS.665 or Aeromonas_bestiarum_S12_bc12__testmultiplegenomes.RAST.CDS.88

14. Nicotinate nucleotide dimethylbenzimidazole phospho D ribosyltransferase (R_rxn02897), EC 2.4.2.21
   Nicotinate D-ribonucleotide + 5,6-Dimethylbenzimidazole => H+ + Nicotinate + N1-(5-Phospho-alpha-D-ribosyl)-5,6-dimethylbenzimidazole  (cytosol)
   Genes: unknown gene

15. R04594 (R_rxn03150), EC 3.1.3.73
   H2O + N1-(5-Phospho-alpha-D-ribosyl)-5,6-dimethylbenzimidazole => Phosphate + N1-(alpha-D-ribosyl)-5,6-dimethylbenzimidazole  (cytosol)
   Genes: unknown gene

16. R05223 (R_rxn03538), EC 2.7.8.26
   N1-(alpha-D-ribosyl)-5,6-dimethylbenzimidazole + Adenosine-GDP-cobinamide => H+ + GMP + Adenosylcobalamin  (cytosol)
   Genes: unknown gene

17. Uroporphyrinogen I carboxy lyase (R_rxn03384), EC 4.1.1.37
   4 H+ + Uroporphyrinogen I(8-) => 4 CO2 + Coproporphyrinogen I  (cytosol)
   Genes: Aeromonas_bestiarum_S12_bc12__testmultiplegenomes.RAST.CDS.3684

18. ATP cobIyrinic acid a c diamide Cobeta adenosyltransferase (R_rxn03535), EC 2.5.1.17
   ATP + H+ + Cob(I)yrinate a,c diamide => Inorganic triphosphate + Adenosyl cobyrinate diamide  (cytosol)
   Genes: Aeromonas_bestiarum_S12_bc12__testmultiplegenomes.RAST.CDS.58 or Aeromonas_bestiarum_S12_bc12__testmultiplegenomes.RAST.CDS.2486

19. ATP cobinamide Cobeta adenosyltransferase (R_rxn05029), EC 2.5.1.17
   ATP + H+ + Cobinamide => Inorganic triphosphate + Adenosyl cobinamide  (cytosol)
   Genes: Aeromonas_bestiarum_S12_bc12__testmultiplegenomes.RAST.CDS.58 or Aeromonas_bestiarum_S12_bc12__testmultiplegenomes.RAST.CDS.2486

20. R05221 (R_rxn03536), EC 2.7.1.156
   ATP + Adenosyl cobinamide => H+ + ADP + Adenosyl cobinamide phosphate  (cytosol)
   Genes: unknown gene

21. R05222 (R_rxn03537), EC 2.7.7.62
   GTP + Adenosyl cobinamide phosphate => H+ + Diphosphate + Adenosine-GDP-cobinamide  (cytosol)
   Genes: unknown gene

Genes: Aeromonas_bestiarum_S12_bc12__testmultiplegenomes.RAST.CDS.4480, Aeromonas_bestiarum_S12_bc12__testmultiplegenomes.RAST.CDS.421, Aeromonas_bestiarum_S12_bc12__testmultiplegenomes.RAST.CDS.4030, Aeromonas_bestiarum_S12_bc12__testmultiplegenomes.RAST.CDS.2427, Aeromonas_bestiarum_S12_bc12__testmultiplegenomes.RAST.CDS.58, Aeromonas_bestiarum_S12_bc12__testmultiplegenomes.RAST.CDS.2486, Aeromonas_bestiarum_S12_bc12__testmultiplegenomes.RAST.CDS.716, Aeromonas_bestiarum_S12_bc12__testmultiplegenomes.RAST.CDS.2604, Aeromonas_bestiarum_S12_bc12__testmultiplegenomes.RAST.CDS.665, Aeromonas_bestiarum_S12_bc12__testmultiplegenomes.RAST.CDS.88, Aeromonas_bestiarum_S12_bc12__testmultiplegenomes.RAST.CDS.4031, Aeromonas_bestiarum_S12_bc12__testmultiplegenomes.RAST.CDS.3684, Aeromonas_bestiarum_S12_bc12__testmultiplegenomes.RAST.CDS.4244, Aeromonas_bestiarum_S12_bc12__testmultiplegenomes.RAST.CDS.4235, Aeromonas_bestiarum_S12_bc12__testmultiplegenomes.RAST.CDS.444, Aeromonas_bestiarum_S12_bc12__testmultiplegenomes.RAST.CDS.1319